Organism: Cohnella phaseoli. Proteins placed by automatic annotation (unreviewed entries).

Sub-pathway: D-alanine from L-alanine
Step 1 of 1: alanine racemase (EC 5.1.1.1). Genes: DFP98_11973 (A0A3D9IUM1), DFP98_10884 (A0A3D9K9N9), DFP98_105156 (A0A3D9KG81)
  L-alanine = D-alanine [RHEA:20249]

Pathway: D-alanine biosynthesis (amino-acid biosynthesis) in Cohnella phaseoli.
